Organism: Methanobacterium formicicum. Proteins placed by automatic annotation (unreviewed entries).

Sub-pathway: dUMP from dCTP
Step 1 of 1: dCTP deaminase (dUMP-forming) (EC 3.5.4.30). Genes: dcd (MB9_1582, A0A090JTX4)
  dCTP + 2 H2O = dUMP + NH4(+) + diphosphate [RHEA:19205]

Pathway: dUMP biosynthesis (pyrimidine metabolism) in Methanobacterium formicicum.
